MapMan bin: Vesicle trafficking > post-Golgi trafficking > vesicle tethering > RAB-GTPase membrane association > RAB-GTPase geranylgeranyltransferase (RGT) complex
Species: Physcomitrium patens
Database: MapMan bin assignment (PLAZA 5.0)
Identifier: 22.3.4.4.1
Parent bin: Vesicle trafficking > post-Golgi trafficking > vesicle tethering > RAB-GTPase membrane association
Child terms with annotated genes: Vesicle trafficking > post-Golgi trafficking > vesicle tethering > RAB-GTPase membrane association > RAB-GTPase geranylgeranyltransferase (RGT) complex > subunit alpha (1); Vesicle trafficking > post-Golgi trafficking > vesicle tethering > RAB-GTPase membrane association > RAB-GTPase geranylgeranyltransferase (RGT) complex > subunit beta (2); Vesicle trafficking > post-Golgi trafficking > vesicle tethering > RAB-GTPase membrane association > RAB-GTPase geranylgeranyltransferase (RGT) complex > accessory subunit (1)

Vesicle trafficking > post-Golgi trafficking > vesicle tethering > RAB-GTPase membrane association > RAB-GTPase geranylgeranyltransferase (RGT) complex > subunit alpha (1):
- LOC112289436 (geranylgeranyl transferase type-2 subunit alpha 1)

Vesicle trafficking > post-Golgi trafficking > vesicle tethering > RAB-GTPase membrane association > RAB-GTPase geranylgeranyltransferase (RGT) complex > subunit beta (2):
LOC112291779, LOC112277810

Vesicle trafficking > post-Golgi trafficking > vesicle tethering > RAB-GTPase membrane association > RAB-GTPase geranylgeranyltransferase (RGT) complex > accessory subunit (1):
LOC112289906
